3-deoxy-D-manno-octulosonate biosynthesis in Zestomonas carbonaria

Class: Carbohydrate biosynthesis. Proteins placed by automatic annotation (unreviewed entries).

Sub-pathway: 3-deoxy-D-manno-octulosonate from D-ribulose 5-phosphate
Step 2 of 3: 3-deoxy-8-phosphooctulonate synthase (EC 2.5.1.55). Genes: kdsA (PSEWESI4_02584, A0A7U7ENH8)
  D-arabinose 5-phosphate + phosphoenolpyruvate + H2O = 3-deoxy-alpha-D-manno-2-octulosonate-8-phosphate + phosphate [RHEA:14053]
